Organism: Mucilaginibacter auburnensis. Proteins placed by automatic annotation (unreviewed entries).

Sub-pathway: S-adenosyl-L-methionine from L-methionine
Step 1 of 1: methionine adenosyltransferase (EC 2.5.1.6). Genes: metK (CLV57_0725, A0A2H9VSG7)
  L-methionine + ATP + H2O = S-adenosyl-L-methionine + phosphate + diphosphate [RHEA:21080]

Pathway: S-adenosyl-L-methionine biosynthesis (amino-acid biosynthesis) in Mucilaginibacter auburnensis.
